Schizosaccharomyces_pombe (Yeast-Species-GEMs, models): AGE-RAGE signaling pathway in diabetic complications
Organism: Schizosaccharomyces pombe
16 reactions and 1 gene.

- H2O + 1-phosphatidyl-1D-myo-inositol 4,5-bisphosphate (1-16:0, 2-16:1) => H+ + diglyceride (1-16:0, 2-16:1) + 1D-myo-inositol 1,4,5-trisphosphate in the cytoplasm. PI 4,5-P2 phospholipase C (1-16:0, 2-16:1), cytoplasm (EC 3.1.4.11), encoded by PLC1_SCHPO.
- H2O + 1-phosphatidyl-1D-myo-inositol 4,5-bisphosphate (1-16:1, 2-16:1) => H+ + 1D-myo-inositol 1,4,5-trisphosphate + diglyceride (1-16:1, 2-16:1) in the cytoplasm. PI 4,5-P2 phospholipase C (1-16:1, 2-16:1), cytoplasm (EC 3.1.4.11), encoded by PLC1_SCHPO.
- H2O + 1-phosphatidyl-1D-myo-inositol 4,5-bisphosphate (1-18:0, 2-16:1) => H+ + 1D-myo-inositol 1,4,5-trisphosphate + diglyceride (1-18:0, 2-16:1) in the cytoplasm. PI 4,5-P2 phospholipase C (1-18:0, 2-16:1), cytoplasm (EC 3.1.4.11), encoded by PLC1_SCHPO.
- H2O + 1-phosphatidyl-1D-myo-inositol 4,5-bisphosphate (1-18:1, 2-16:1) => H+ + 1D-myo-inositol 1,4,5-trisphosphate + diglyceride (1-18:1, 2-16:1) in the cytoplasm. PI 4,5-P2 phospholipase C (1-18:1, 2-16:1), cytoplasm (EC 3.1.4.11), encoded by PLC1_SCHPO.
- H2O + 1-phosphatidyl-1D-myo-inositol 4,5-bisphosphate (1-16:0, 2-18:1) => H+ + 1D-myo-inositol 1,4,5-trisphosphate + diglyceride (1-16:0, 2-18:1) in the cytoplasm. PI 4,5-P2 phospholipase C (1-16:0, 2-18:1), cytoplasm (EC 3.1.4.11), encoded by PLC1_SCHPO.
- H2O + 1-phosphatidyl-1D-myo-inositol 4,5-bisphosphate (1-16:1, 2-18:1) => H+ + 1D-myo-inositol 1,4,5-trisphosphate + diglyceride (1-16:1, 2-18:1) in the cytoplasm. PI 4,5-P2 phospholipase C (1-16:1, 2-18:1), cytoplasm (EC 3.1.4.11), encoded by PLC1_SCHPO.
- H2O + 1-phosphatidyl-1D-myo-inositol 4,5-bisphosphate (1-18:0, 2-18:1) => H+ + 1D-myo-inositol 1,4,5-trisphosphate + diglyceride (1-18:0, 2-18:1) in the cytoplasm. PI 4,5-P2 phospholipase C (1-18:0, 2-18:1), cytoplasm (EC 3.1.4.11), encoded by PLC1_SCHPO.
- H2O + 1-phosphatidyl-1D-myo-inositol 4,5-bisphosphate (1-18:1, 2-18:1) => H+ + 1D-myo-inositol 1,4,5-trisphosphate + diglyceride (1-18:1, 2-18:1) in the cytoplasm. PI 4,5-P2 phospholipase C (1-18:1, 2-18:1), cytoplasm (EC 3.1.4.11), encoded by PLC1_SCHPO.
- H2O + 1-phosphatidyl-1D-myo-inositol 4,5-bisphosphate (1-16:0, 2-16:1) => 1D-myo-inositol 1,4,5-trisphosphate + H+ + diglyceride (1-16:0, 2-16:1) in the nucleus. PI 4,5-P2 phospholipase C (1-16:0, 2-16:1), nucleus (EC 3.1.4.11), encoded by PLC1_SCHPO.
- H2O + 1-phosphatidyl-1D-myo-inositol 4,5-bisphosphate (1-16:1, 2-16:1) => 1D-myo-inositol 1,4,5-trisphosphate + H+ + diglyceride (1-16:1, 2-16:1) in the nucleus. PI 4,5-P2 phospholipase C (1-16:1, 2-16:1), nucleus (EC 3.1.4.11), encoded by PLC1_SCHPO.
- H2O + 1-phosphatidyl-1D-myo-inositol 4,5-bisphosphate (1-18:0, 2-16:1) => 1D-myo-inositol 1,4,5-trisphosphate + H+ + diglyceride (1-18:0, 2-16:1) in the nucleus. PI 4,5-P2 phospholipase C (1-18:0, 2-16:1), nucleus (EC 3.1.4.11), encoded by PLC1_SCHPO.
- H2O + 1-phosphatidyl-1D-myo-inositol 4,5-bisphosphate (1-18:1, 2-16:1) => 1D-myo-inositol 1,4,5-trisphosphate + H+ + diglyceride (1-18:1, 2-16:1) in the nucleus. PI 4,5-P2 phospholipase C (1-18:1, 2-16:1), nucleus (EC 3.1.4.11), encoded by PLC1_SCHPO.
- H2O + 1-phosphatidyl-1D-myo-inositol 4,5-bisphosphate (1-16:0, 2-18:1) => 1D-myo-inositol 1,4,5-trisphosphate + H+ + diglyceride (1-16:0, 2-18:1) in the nucleus. PI 4,5-P2 phospholipase C (1-16:0, 2-18:1), nucleus (EC 3.1.4.11), encoded by PLC1_SCHPO.
- H2O + 1-phosphatidyl-1D-myo-inositol 4,5-bisphosphate (1-16:1, 2-18:1) => 1D-myo-inositol 1,4,5-trisphosphate + H+ + diglyceride (1-16:1, 2-18:1) in the nucleus. PI 4,5-P2 phospholipase C (1-16:1, 2-18:1), nucleus (EC 3.1.4.11), encoded by PLC1_SCHPO.
- H2O + 1-phosphatidyl-1D-myo-inositol 4,5-bisphosphate (1-18:0, 2-18:1) => 1D-myo-inositol 1,4,5-trisphosphate + H+ + diglyceride (1-18:0, 2-18:1) in the nucleus. PI 4,5-P2 phospholipase C (1-18:0, 2-18:1), nucleus (EC 3.1.4.11), encoded by PLC1_SCHPO.
- H2O + 1-phosphatidyl-1D-myo-inositol 4,5-bisphosphate (1-18:1, 2-18:1) => 1D-myo-inositol 1,4,5-trisphosphate + H+ + diglyceride (1-18:1, 2-18:1) in the nucleus. PI 4,5-P2 phospholipase C (1-18:1, 2-18:1), nucleus (EC 3.1.4.11), encoded by PLC1_SCHPO.